Cytoskeleton organisation > microtubular network > microtubule dynamics > microtubule growth pause state regulator (SPR2)
Vanilla planifolia, MapMan bin assignment (PLAZA 5.0)

Identifier: 20.1.5.3
Parent bin: Cytoskeleton organisation > microtubular network > microtubule dynamics

Genes assigned to this bin (2):
- HPP92_008709
- HPP92_017606
